EMBL GEMs Mycobacterium parmense DSM 44553: Tyrosine metabolism
Organism: Mycobacterium parmense DSM 44553
3 reactions and 2 genes.
The model file names no subsystems; reactions are grouped by the subsystem or pathway that their identifiers have in BiGG, VMH, KEGG or MetaCyc, so a group may be only a fragment of its pathway.

reaction | equation | compartment | EC | gene rule | PMID
5CM2HMUDI: 5 carboxymethyl 2 hydroxymuconate delta isomerase | 5-Carboxymethyl-2-hydroxymuconate => 5-Carboxy-2-oxohept-3-enedioate | cytosol | 5.3.3.10 | - | -
HHDDI: 2-hydroxyhepta-2,4-diene-1,7-dioate isomerase | 2-Hydroxyhepta-2-4-dienedioate <=> 2-Oxohept-3-ene-1,7-dioate | cytosol | - | WP_085268000.1 | -
OHEDH: 2-oxo-hept-3-ene-1,7-dioate hydratase | H2O + 2-Oxohept-3-ene-1,7-dioate => 2,4-Dihydroxyhept-2-enedioate | cytosol | 4.2.1.- | WP_085269927.1 | -